A KEGG organism pathway
Organism: Streptococcus agalactiae NEM316 (serotype III) (Prokaryotes > Bacteria > Bacilli > Streptococcus)
Projected from a reference pathway through KEGG orthologs, so not all of it need apply to this organism.

[Reaction sequence 1]
Step 1: Pantothenate => D-4'-Phosphopantothenate. ATP + Pantothenate <=> ADP + D-4'-Phosphopantothenate (R03018, EC 2.7.1.33). Catalysed by type I pantothenate kinase: gbs0939.
Step 2: D-4'-Phosphopantothenate => (R)-4'-Phosphopantothenoyl-L-cysteine. CTP + D-4'-Phosphopantothenate + L-Cysteine <=> CMP + Diphosphate + (R)-4'-Phosphopantothenoyl-L-cysteine (R04231, EC 6.3.2.5). Catalysed by phosphopantothenate---cysteine ligase (CTP): gbs1097.
Step 3: (R)-4'-Phosphopantothenoyl-L-cysteine => Pantetheine 4'-phosphate. (R)-4'-Phosphopantothenoyl-L-cysteine <=> Pantetheine 4'-phosphate + CO2 (R03269, EC 4.1.1.36). Catalysed by phosphopantothenoylcysteine decarboxylase: gbs1098.
Step 4: Pantetheine 4'-phosphate <=> Dephospho-CoA. ATP + Pantetheine 4'-phosphate <=> Diphosphate + Dephospho-CoA (R03035, EC 2.7.7.3). Catalysed by pantetheine-phosphate adenylyltransferase: gbs0501.
Step 5: Dephospho-CoA => CoA. ATP + Dephospho-CoA <=> ADP + CoA (R00130, EC 2.7.1.24). Catalysed by dephospho-CoA kinase: gbs1553.

[Further reactions]
* 2-Dehydropantoate <=> (R)-Pantoate. (R)-Pantoate + NADP+ <=> 2-Dehydropantoate + NADPH + H+ (R02472, EC 1.1.1.169). Catalysed by 2-dehydropantoate 2-reductase: gbs1421.
* L-Valine <=> 3-Methyl-2-oxobutanoic acid. L-Valine + 2-Oxoglutarate <=> 3-Methyl-2-oxobutanoic acid + L-Glutamate (R01214, EC 2.6.1.42). Catalysed by branched-chain amino acid aminotransferase: gbs1227.
* CoA + Apo-[acyl-carrier protein] => Acyl-carrier protein + Adenosine 3',5'-bisphosphate. CoA + Apo-[acyl-carrier protein] <=> Adenosine 3',5'-bisphosphate + Acyl-carrier protein (R01625, EC 2.7.8.7). Catalysed by holo-[acyl-carrier protein] synthase: gbs1729.
* Pyruvate => (S)-2-Acetolactate. (S)-2-Acetolactate + CO2 <=> 2 Pyruvate (R00226, EC 2.2.1.6). Catalysed by acetolactate synthase I/II/III large subunit: gbs1265.
* Pantetheine => Pantetheine 4'-phosphate. ATP + Pantetheine <=> ADP + Pantetheine 4'-phosphate (R02971, EC 2.7.1.33). Catalysed by type I pantothenate kinase: gbs0939.
* N-((R)-Pantothenoyl)-L-cysteine => (R)-4'-Phosphopantothenoyl-L-cysteine. ATP + N-((R)-Pantothenoyl)-L-cysteine <=> ADP + (R)-4'-Phosphopantothenoyl-L-cysteine (R04391, EC 2.7.1.33). Catalysed by type I pantothenate kinase: gbs0939.

[Compounds on the reference map, across all species]
CoA; Pyruvate; L-Aspartate; Adenosine 3',5'-bisphosphate; L-Cysteine; beta-Alanine; Uracil; 3-Methyl-2-oxobutanoic acid; L-Valine; Acyl-carrier protein; 5,6-Dihydrouracil; (R)-Pantoate; Spermine; Pantetheine; Pantothenate; Dephospho-CoA; 2-Dehydropantoate; (R)-4-Dehydropantoate; (R)-3,3-Dimethylmalate; Pantetheine 4'-phosphate; 3-Ureidopropionate; D-4'-Phosphopantothenate; Apo-[acyl-carrier protein]; N-((R)-Pantothenoyl)-L-cysteine; (R)-2,3-Dihydroxy-3-methylbutanoate; (R)-4'-Phosphopantothenoyl-L-cysteine; 3-Aminopropanal; Pantothenol; (S)-2-Acetolactate; (R)-4-Phosphopantoate

Name of this pathway: Pantothenate and CoA biosynthesis - Streptococcus agalactiae NEM316 (serotype III)
KEGG pathway san00770
Class: Metabolism > Metabolism of cofactors and vitamins

[Modules complete in this genome]
* Coenzyme A biosynthesis, pantothenate => CoA (M00120)

[Related pathways]
* Glycolysis / Gluconeogenesis; Pyrimidine metabolism; Alanine, aspartate and glutamate metabolism; Cysteine and methionine metabolism; Arginine and proline metabolism; Propanoate metabolism
